Dimethylallyl diphosphate biosynthesis in Petrotoga mexicana DSM 14811

Class: Isoprenoid biosynthesis. Proteins placed by automatic annotation (unreviewed entries).

Sub-pathway: dimethylallyl diphosphate from (2E)-4-hydroxy-3-methylbutenyl diphosphate
Step 1 of 1: 4-hydroxy-3-methylbut-2-enyl diphosphate reductase (EC 1.17.7.4). Genes: ispH (X927_06340, A0A2K1P8U4)
  isopentenyl diphosphate + 2 oxidized [2Fe-2S]-[ferredoxin] + H2O = (2E)-4-hydroxy-3-methylbut-2-enyl diphosphate + 2 reduced [2Fe-2S]-[ferredoxin] + 2 H(+) [RHEA:24488]
  dimethylallyl diphosphate + 2 oxidized [2Fe-2S]-[ferredoxin] + H2O = (2E)-4-hydroxy-3-methylbut-2-enyl diphosphate + 2 reduced [2Fe-2S]-[ferredoxin] + 2 H(+) [RHEA:24825]
